UMP biosynthesis via salvage pathway in Galbibacter marinus

Class: Pyrimidine metabolism. Proteins placed by automatic annotation (unreviewed entries).

Sub-pathway: UMP from uridine
Step 1 of 1: uridine/cytidine kinase (EC 2.7.1.48). Genes: I215_05982 (K2PT74)
  cytidine + ATP = CMP + ADP + H(+) [RHEA:24674]
  uridine + ATP = UMP + ADP + H(+) [RHEA:16825]
